ecModel_batch_curated (Yeast-Species-GEMs, ec_Kluyveromyces_marxianus_GEM): Citrate cycle (TCA cycle)
Organism: Kluyveromyces marxianus
51 reactions and 29 genes.

reaction | equation | compartment | EC | gene rule | PMID
r_0661: isocitrate dehydrogenase (NADP+), peroxisomal | isocitrate + NADP(+) => 2-oxoglutarate + CO2 + NADPH | peroxisome | 1.1.1.42 | IDP3 [YNL009W] | -
r_0501No1: glycine cleavage system (No1) | L-glycine [mitochondrion] + NAD [mitochondrion] + THF [mitochondrion] + 3.0899e-07 prot_W0TBW1 [cytoplasm] + 3.0899e-07 prot_W0TCR3 [cytoplasm] + 3.0899e-07 prot_W0TD64 [cytoplasm] + 3.0899e-07 prot_W0TFW6 [cytoplasm] => 5,10-methylenetetrahydrofolate [mitochondrion] + ammonium [mitochondrion] + CO2 [mitochondrion] + NADH [mitochondrion] | several | - | GCV3 [W0TCR3_KLUMD] and GCV1 [W0TBW1_KLUMD] and LPD1 [W0TFW6_KLUMD] and GCV2 [W0TD64_KLUMD] | -
r_0958No1: pyruvate carboxylase (No1) | ATP + bicarbonate + pyruvate + 4.6296e-06 prot_W0T3B0 => ADP + H+ + oxaloacetate + phosphate | cytoplasm | - | PYC2 [W0T3B0_KLUMD] | -
r_0884: phosphoenolpyruvate carboxykinase | ATP + oxaloacetate => ADP + CO2 + phosphoenolpyruvate | cytoplasm | 4.1.1.49 | PCK1 [W0TD31_KLUMD] | -
r_0714_REV: malate dehydrogenase, cytoplasmic (reversible) | H+ + NADH + oxaloacetate => (S)-malate + NAD | cytoplasm | 1.1.1.37 | MDH2 [W0TAI6_KLUMD] | -
r_0714: malate dehydrogenase, cytoplasmic | (S)-malate + NAD => H+ + NADH + oxaloacetate | cytoplasm | 1.1.1.37 | MDH2 [W0TAI6_KLUMD] | -
r_0452_REV: fumarase, cytoplasmic (reversible) | (S)-malate => fumarate + H2O | cytoplasm | 4.2.1.2 | FUM1 [W0TJM6_KLUMD] | -
r_0452: fumarase, cytoplasmic | fumarate + H2O => (S)-malate | cytoplasm | 4.2.1.2 | FUM1 [W0TJM6_KLUMD] | -
r_1030No1: tetrahydrofolate aminomethyltransferase (No1) | 5,10-methenyl-THF [mitochondrion] + H2O [mitochondrion] + 3.0899e-07 prot_W0TBW1 [cytoplasm] + 3.0899e-07 prot_W0TCR3 [cytoplasm] + 3.0899e-07 prot_W0TD64 [cytoplasm] + 3.0899e-07 prot_W0TFW6 [cytoplasm] => 5-formyltetrahydrofolic acid [mitochondrion] + H+ [mitochondrion] | several | - | GCV3 [W0TCR3_KLUMD] and GCV1 [W0TBW1_KLUMD] and LPD1 [W0TFW6_KLUMD] and GCV2 [W0TD64_KLUMD] | -
r_0028: 2-methylcitrate synthase | H2O + oxaloacetate + propionyl-CoA => 2-methylcitrate + CoA + H+ | mitochondrion | 2.3.3.1 | CIT3 [W0TFA8_KLUMD] | -
r_0280: cis-aconitate(3-) to isocitrate | cis-aconitate + H2O => isocitrate | mitochondrion | 4.2.1.3 | ACO1 [YLR304C] | -
r_0658: isocitrate dehydrogenase (NAD+) | isocitrate + NAD => 2-oxoglutarate + CO2 + NADH | mitochondrion | 1.1.1.41 | IDH1 [W0TGG7_KLUMD] and IDH2 [W0T7K3_KLUMD] | -
r_0832No1: oxoglutarate dehydrogenase (lipoamide) (No1) | 2-oxoglutarate [mitochondrion] + H+ [mitochondrion] + lipoamide [mitochondrion] + 4.2801e-07 prot_W0TFW6 [cytoplasm] + 4.2801e-07 prot_W0TBX1 [cytoplasm] + 4.2801e-07 prot_W0TDY2 [cytoplasm] => CO2 [mitochondrion] + S(8)-succinyldihydrolipoamide [mitochondrion] | several | - | KGD2 [W0TBX1_KLUMD] and LPD1 [W0TFW6_KLUMD] and KGD1 [W0TDY2_KLUMD] | -
r_0831No1: oxoglutarate dehydrogenase (dihydrolipoamide S-succinyltransferase) (No1) | CoA [mitochondrion] + S(8)-succinyldihydrolipoamide [mitochondrion] + 3.0899e-07 prot_W0TFW6 [cytoplasm] + 3.0899e-07 prot_W0TBX1 [cytoplasm] + 3.0899e-07 prot_W0TDY2 [cytoplasm] => dihydrolipoamide [mitochondrion] + succinyl-CoA [mitochondrion] | several | - | KGD2 [W0TBX1_KLUMD] and LPD1 [W0TFW6_KLUMD] and KGD1 [W0TDY2_KLUMD] | -
arm_r_0505: glycine-cleavage complex (lipoamide) (arm) | dihydrolipoamide + NAD => pmet_r_0505 | mitochondrion | - | (GCV3 [W0TCR3_KLUMD] and GCV1 [W0TBW1_KLUMD] and LPD1 [W0TFW6_KLUMD] and GCV2 [W0TD64_KLUMD]) or (KGD2 [W0TBX1_KLUMD] and LPD1 [W0TFW6_KLUMD] and KGD1 [W0TDY2_KLUMD]) | -
r_0505No1: glycine-cleavage complex (lipoamide) (No1) | 3.0899e-07 prot_W0TBW1 [cytoplasm] + 3.0899e-07 prot_W0TCR3 [cytoplasm] + 3.0899e-07 prot_W0TD64 [cytoplasm] + 3.0899e-07 prot_W0TFW6 [cytoplasm] + pmet_r_0505 [mitochondrion] => H+ [mitochondrion] + lipoamide [mitochondrion] + NADH [mitochondrion] | several | - | GCV3 [W0TCR3_KLUMD] and GCV1 [W0TBW1_KLUMD] and LPD1 [W0TFW6_KLUMD] and GCV2 [W0TD64_KLUMD] | -
r_0504No1: glycine-cleavage complex (lipoamide) (No1) | H+ [mitochondrion] + L-glycine [mitochondrion] + lipoamide [mitochondrion] + 4.2801e-07 prot_W0TBW1 [cytoplasm] + 4.2801e-07 prot_W0TCR3 [cytoplasm] + 4.2801e-07 prot_W0TD64 [cytoplasm] + 4.2801e-07 prot_W0TFW6 [cytoplasm] => CO2 [mitochondrion] + S(8)-aminomethyldihydrolipoamide [mitochondrion] | several | - | GCV3 [W0TCR3_KLUMD] and GCV1 [W0TBW1_KLUMD] and LPD1 [W0TFW6_KLUMD] and GCV2 [W0TD64_KLUMD] | -
r_0509No1: glycine-cleavage system (lipoamide) (No1) | S(8)-aminomethyldihydrolipoamide [mitochondrion] + THF [mitochondrion] + 3.0899e-07 prot_W0TBW1 [cytoplasm] + 3.0899e-07 prot_W0TCR3 [cytoplasm] + 3.0899e-07 prot_W0TD64 [cytoplasm] + 3.0899e-07 prot_W0TFW6 [cytoplasm] => 5,10-methylenetetrahydrofolate [mitochondrion] + ammonium [mitochondrion] + dihydrolipoamide [mitochondrion] | several | - | GCV3 [W0TCR3_KLUMD] and GCV1 [W0TBW1_KLUMD] and LPD1 [W0TFW6_KLUMD] and GCV2 [W0TD64_KLUMD] | -
r_0505No2: glycine-cleavage complex (lipoamide) (No2) | 3.0899e-07 prot_W0TFW6 [cytoplasm] + pmet_r_0505 [mitochondrion] + 3.0899e-07 prot_W0TBX1 [cytoplasm] + 3.0899e-07 prot_W0TDY2 [cytoplasm] => H+ [mitochondrion] + lipoamide [mitochondrion] + NADH [mitochondrion] | several | - | KGD2 [W0TBX1_KLUMD] and LPD1 [W0TFW6_KLUMD] and KGD1 [W0TDY2_KLUMD] | -
r_1022No1: succinate-CoA ligase (ADP-forming) (No1) | ADP [mitochondrion] + phosphate [mitochondrion] + succinyl-CoA [mitochondrion] + 1.382e-06 prot_W0T4J0 [cytoplasm] + 1.382e-06 prot_W0T883 [cytoplasm] => ATP [mitochondrion] + CoA [mitochondrion] + succinate [mitochondrion] | several | - | LSC2 [W0T4J0_KLUMD] and LSC1 [W0T883_KLUMD] | -
arm_r_1021: succinate dehydrogenase (ubiquinone-6) (arm) | succinate + ubiquinone-6 => pmet_r_1021 | mitochondrion | - | (SDH4 [W0TGF8_KLUMD] and YJL045W and SDH3 [W0TBF6_KLUMD] and SDH2 [W0TKL8_KLUMD]) or (SDH4 [W0TGF8_KLUMD] and SDH3 [W0TBF6_KLUMD] and SDH1 [W0TA03_KLUMD] and SDH2 [W0TKL8_KLUMD]) or (SHH4 [YLR164W] and YJL045W and SDH3 [W0TBF6_KLUMD] and SDH2 [W0TKL8_KLUMD]) | -
r_1021No1: succinate dehydrogenase (ubiquinone-6) (No1) | pmet_r_1021 [mitochondrion] + 1.6633e-06 prot_W0TBF6 [cytoplasm] + 1.6633e-06 prot_W0TGF8 [cytoplasm] + 1.6633e-06 prot_W0TKL8 [cytoplasm] => fumarate [mitochondrion] + ubiquinol-6 [mitochondrion] | several | - | SDH4 [W0TGF8_KLUMD] and SDH3 [W0TBF6_KLUMD] and SDH2 [W0TKL8_KLUMD] | -
r_0451: fumarase | fumarate + H2O => (S)-malate | mitochondrion | 4.2.1.2 | FUM1 [W0TJM6_KLUMD] | -
r_0451_REV: fumarase (reversible) | (S)-malate => fumarate + H2O | mitochondrion | 4.2.1.2 | FUM1 [W0TJM6_KLUMD] | -
arm_r_1021_REV: succinate dehydrogenase (ubiquinone-6) (reversible) (arm) | fumarate + ubiquinol-6 => pmet_r_1021_REV | mitochondrion | - | (SDH4 [W0TGF8_KLUMD] and YJL045W and SDH3 [W0TBF6_KLUMD] and SDH2 [W0TKL8_KLUMD]) or (SDH4 [W0TGF8_KLUMD] and SDH3 [W0TBF6_KLUMD] and SDH1 [W0TA03_KLUMD] and SDH2 [W0TKL8_KLUMD]) or (SHH4 [YLR164W] and YJL045W and SDH3 [W0TBF6_KLUMD] and SDH2 [W0TKL8_KLUMD]) | -
r_1021_REVNo1: succinate dehydrogenase (ubiquinone-6) (reversible) (No1) | 3.4897e-06 prot_W0TBF6 [cytoplasm] + 3.4897e-06 prot_W0TGF8 [cytoplasm] + 3.4897e-06 prot_W0TKL8 [cytoplasm] + pmet_r_1021_REV [mitochondrion] => succinate [mitochondrion] + ubiquinone-6 [mitochondrion] | several | - | SDH4 [W0TGF8_KLUMD] and SDH3 [W0TBF6_KLUMD] and SDH2 [W0TKL8_KLUMD] | -
r_1021_REVNo2: succinate dehydrogenase (ubiquinone-6) (reversible) (No2) | 3.4897e-06 prot_W0TBF6 [cytoplasm] + 3.4897e-06 prot_W0TGF8 [cytoplasm] + 3.4897e-06 prot_W0TKL8 [cytoplasm] + 3.4897e-06 prot_W0TA03 [cytoplasm] + pmet_r_1021_REV [mitochondrion] => succinate [mitochondrion] + ubiquinone-6 [mitochondrion] | several | - | SDH4 [W0TGF8_KLUMD] and SDH3 [W0TBF6_KLUMD] and SDH1 [W0TA03_KLUMD] and SDH2 [W0TKL8_KLUMD] | -
r_1021_REVNo3: succinate dehydrogenase (ubiquinone-6) (reversible) (No3) | 3.4897e-06 prot_W0TBF6 [cytoplasm] + 3.4897e-06 prot_W0TKL8 [cytoplasm] + pmet_r_1021_REV [mitochondrion] => succinate [mitochondrion] + ubiquinone-6 [mitochondrion] | several | - | SDH3 [W0TBF6_KLUMD] and SDH2 [W0TKL8_KLUMD] | -
r_0713No1: malate dehydrogenase (No1) | (S)-malate [mitochondrion] + NAD [mitochondrion] + 1.5432e-05 prot_W0TEG9 [cytoplasm] => H+ [mitochondrion] + NADH [mitochondrion] + oxaloacetate [mitochondrion] | several | - | MDH1 [W0TEG9_KLUMD] | -
r_0300: citrate synthase | acetyl-CoA + H2O + oxaloacetate => citrate + CoA + H+ | mitochondrion | 2.3.3.1 | CIT1 [W0T673_KLUMD] or CIT3 [W0TFA8_KLUMD] | -
r_0302: citrate to cis-aconitate(3-) | citrate => cis-aconitate + H2O | mitochondrion | 4.2.1.3 | ACO1 [YLR304C] | -
r_0302_REV: citrate to cis-aconitate(3-) (reversible) | cis-aconitate + H2O => citrate | mitochondrion | 4.2.1.3 | ACO1 [YLR304C] | -
r_0713_REVNo1: malate dehydrogenase (reversible) (No1) | H+ [mitochondrion] + NADH [mitochondrion] + oxaloacetate [mitochondrion] + 3.2413e-08 prot_W0TEG9 [cytoplasm] => (S)-malate [mitochondrion] + NAD [mitochondrion] | several | - | MDH1 [W0TEG9_KLUMD] | -
r_1021No2: succinate dehydrogenase (ubiquinone-6) (No2) | pmet_r_1021 [mitochondrion] + 1.6633e-06 prot_W0TBF6 [cytoplasm] + 1.6633e-06 prot_W0TGF8 [cytoplasm] + 1.6633e-06 prot_W0TKL8 [cytoplasm] + 1.6633e-06 prot_W0TA03 [cytoplasm] => fumarate [mitochondrion] + ubiquinol-6 [mitochondrion] | several | - | SDH4 [W0TGF8_KLUMD] and SDH3 [W0TBF6_KLUMD] and SDH1 [W0TA03_KLUMD] and SDH2 [W0TKL8_KLUMD] | -
r_1021No3: succinate dehydrogenase (ubiquinone-6) (No3) | pmet_r_1021 [mitochondrion] + 1.6633e-06 prot_W0TBF6 [cytoplasm] + 1.6633e-06 prot_W0TKL8 [cytoplasm] => fumarate [mitochondrion] + ubiquinol-6 [mitochondrion] | several | - | SDH3 [W0TBF6_KLUMD] and SDH2 [W0TKL8_KLUMD] | -
r_0280_REV: cis-aconitate(3-) to isocitrate (reversible) | isocitrate => cis-aconitate + H2O | mitochondrion | 4.2.1.3 | ACO1 [YLR304C] | -
r_2131No1: isocitrate dehydrogenase (No1) | isocitrate [mitochondrion] + NADP(+) [mitochondrion] + 4.7646e-06 prot_W0TEG4 [cytoplasm] => 2-oxoglutarate [mitochondrion] + CO2 [mitochondrion] + NADPH [mitochondrion] | several | - | IDP1 [W0TEG4_KLUMD] | -
r_0301: citrate synthase, peroxisomal | acetyl-CoA + H2O + oxaloacetate => citrate + CoA + H+ | peroxisome | 2.3.3.16 | CIT2 [YCR005C] | -
r_0303: citrate to cis-aconitate(3-), cytoplasmic | citrate => cis-aconitate + H2O | cytoplasm | 4.2.1.3 | ACO1 [YLR304C] | -
r_2305: cis-aconitate(3-) to isocitrate | cis-aconitate + H2O => isocitrate | cytoplasm | 4.2.1.3 | ACO1 [YLR304C] | -
r_0659: isocitrate dehydrogenase (NADP) | isocitrate + NADP(+) => 2-oxoglutarate + CO2 + NADPH | cytoplasm | 1.1.1.42 | IDP2 [YLR174W] | -
r_0659_REV: isocitrate dehydrogenase (NADP) (reversible) | 2-oxoglutarate + CO2 + NADPH => isocitrate + NADP(+) | cytoplasm | 1.1.1.42 | IDP2 [YLR174W] | -
r_2305_REV: cis-aconitate(3-) to isocitrate (reversible) | isocitrate => cis-aconitate + H2O | cytoplasm | 4.2.1.3 | ACO1 [YLR304C] | -
r_0303_REV: citrate to cis-aconitate(3-), cytoplasmic (reversible) | cis-aconitate + H2O => citrate | cytoplasm | 4.2.1.3 | ACO1 [YLR304C] | -
r_0506No1: glycine-cleavage complex (lipoylprotein) (No1) | H+ [mitochondrion] + L-glycine [mitochondrion] + lipoylprotein [mitochondrion] + 3.0899e-07 prot_W0TBW1 [cytoplasm] + 3.0899e-07 prot_W0TCR3 [cytoplasm] + 3.0899e-07 prot_W0TD64 [cytoplasm] + 3.0899e-07 prot_W0TFW6 [cytoplasm] => CO2 [mitochondrion] + S(8)-aminomethyldihydrolipoylprotein [mitochondrion] | several | - | GCV3 [W0TCR3_KLUMD] and GCV1 [W0TBW1_KLUMD] and LPD1 [W0TFW6_KLUMD] and GCV2 [W0TD64_KLUMD] | -
r_0507No1: glycine-cleavage complex (lipoylprotein) (No1) | S(8)-aminomethyldihydrolipoylprotein [mitochondrion] + THF [mitochondrion] + 3.0899e-07 prot_W0TBW1 [cytoplasm] + 3.0899e-07 prot_W0TCR3 [cytoplasm] + 3.0899e-07 prot_W0TD64 [cytoplasm] + 3.0899e-07 prot_W0TFW6 [cytoplasm] => 5,10-methylenetetrahydrofolate [mitochondrion] + ammonium [mitochondrion] + dihydrolipoylprotein [mitochondrion] | several | - | GCV3 [W0TCR3_KLUMD] and GCV1 [W0TBW1_KLUMD] and LPD1 [W0TFW6_KLUMD] and GCV2 [W0TD64_KLUMD] | -
r_0508No1: glycine-cleavage complex (lipoylprotein) (No1) | dihydrolipoylprotein [mitochondrion] + NAD [mitochondrion] + 3.0899e-07 prot_W0TBW1 [cytoplasm] + 3.0899e-07 prot_W0TCR3 [cytoplasm] + 3.0899e-07 prot_W0TD64 [cytoplasm] + 3.0899e-07 prot_W0TFW6 [cytoplasm] => H+ [mitochondrion] + lipoylprotein [mitochondrion] + NADH [mitochondrion] | several | - | GCV3 [W0TCR3_KLUMD] and GCV1 [W0TBW1_KLUMD] and LPD1 [W0TFW6_KLUMD] and GCV2 [W0TD64_KLUMD] | -
r_0668No1: itaconate-CoA ligase (ADP-forming) (No1) | ATP [mitochondrion] + CoA [mitochondrion] + itaconate [mitochondrion] + 4.7241e-06 prot_W0T4J0 [cytoplasm] + 4.7241e-06 prot_W0T883 [cytoplasm] => ADP [mitochondrion] + itaconyl-CoA [mitochondrion] + phosphate [mitochondrion] | several | - | LSC2 [W0T4J0_KLUMD] and LSC1 [W0T883_KLUMD] | -
r_0668_REVNo1: itaconate-CoA ligase (ADP-forming) (reversible) (No1) | ADP [mitochondrion] + itaconyl-CoA [mitochondrion] + phosphate [mitochondrion] + 1.2626e-05 prot_W0T4J0 [cytoplasm] + 1.2626e-05 prot_W0T883 [cytoplasm] => ATP [mitochondrion] + CoA [mitochondrion] + itaconate [mitochondrion] | several | - | LSC2 [W0T4J0_KLUMD] and LSC1 [W0T883_KLUMD] | -
r_0715No1: malate dehydrogenase, peroxisomal (No1) | (S)-malate [peroxisome] + NAD [peroxisome] + 1.5432e-05 prot_W0TD84 [cytoplasm] => H+ [peroxisome] + NADH [peroxisome] + oxaloacetate [peroxisome] | several | - | MDH3 [W0TD84_KLUMD] | -
r_0715_REVNo1: malate dehydrogenase, peroxisomal (reversible) (No1) | H+ [peroxisome] + NADH [peroxisome] + oxaloacetate [peroxisome] + 3.2413e-08 prot_W0TD84 [cytoplasm] => (S)-malate [peroxisome] + NAD [peroxisome] | several | - | MDH3 [W0TD84_KLUMD] | -